Biosynthesis of various plant secondary metabolites - Sphingomonas daechungensis
KEGG pathway sdh00999
Organism: Sphingomonas daechungensis (Prokaryotes > Bacteria > Alphaproteobacteria > Sphingomonas)
Derived from the reference map by orthology, which does not show that the pathway is active here.
Only part of this genome's gene assignments is listed here.
Class: Metabolism > Biosynthesis of other secondary metabolites

[Reactions]
  cis-beta-D-Glucosyl-2-hydroxycinnamate => cis-2-Hydroxycinnamate. cis-beta-D-Glucosyl-2-hydroxycinnamate + H2O <=> cis-2-Hydroxycinnamate + D-Glucose (R04998, EC 3.2.1.21). Catalysed by beta-glucosidase: H9L15_03105.
